Pathway: Porphyrin metabolism - Listeria swaminathanii UTK S2-0008
KEGG pathway liwa00860
Organism: Listeria swaminathanii UTK S2-0008
Derived from the reference map by orthology, which does not show that the pathway is active here.
Only part of this genome's gene assignments is listed here.
Class: Metabolism > Metabolism of cofactors and vitamins

## Reactions
* Cobalt-precorrin 5B => Cobalt-precorrin 6. Cobalt-precorrin 5B + S-Adenosyl-L-methionine <=> Cobalt-precorrin 6 + S-Adenosyl-L-homocysteine (R07773, EC 2.1.1.195). Catalysed by cobalt-precorrin-5B (C1)-methyltransferase: cbiD (QJV29_005760).
* L-Glutamyl-tRNA(Glu) => (S)-4-Amino-5-oxopentanoate. L-Glutamyl-tRNA(Glu) + NADPH + H+ <=> (S)-4-Amino-5-oxopentanoate + tRNA(Glu) + NADP+ (R04109, EC 1.2.1.70). Catalysed by glutamyl-tRNA reductase: hemA (QJV29_007685).
* N1-(5-Phospho-alpha-D-ribosyl)-5,6-dimethylbenzimidazole => alpha-Ribazole. N1-(5-Phospho-alpha-D-ribosyl)-5,6-dimethylbenzimidazole + H2O <=> alpha-Ribazole + Orthophosphate (R04594, EC 3.1.3.73). Catalysed by alpha-ribazole phosphatase: cobC (QJV29_005540).
